Glycine biosynthesis in Litoreibacter albidus

Class: Amino-acid biosynthesis. Proteins placed by automatic annotation (unreviewed entries).

Sub-pathway: glycine from L-serine
Step 1 of 1: glycine hydroxymethyltransferase (EC 2.1.2.1). Genes: glyA (SAMN04488001_2404, A0A1H2Z1U0)
  (6R)-5,10-methylene-5,6,7,8-tetrahydrofolate + glycine + H2O = (6S)-5,6,7,8-tetrahydrofolate + L-serine [RHEA:15481]
